# Protein export - Truepera radiovictrix
KEGG pathway tra03060
Organism: Truepera radiovictrix (Prokaryotes > Bacteria > Deinococcota > Truepera)
Genes are placed on KEGG's reference pathway by orthology. The organism may not use every step.
Class: Genetic Information Processing > Folding, sorting and degradation

Genes
Trad_1058: preprotein translocase, SecY subunit [K03076]
Trad_2482: preprotein translocase, SecE subunit [K03073]
Trad_2286: preprotein translocase, SecG subunit [K03075]
Trad_1343: protein-export membrane protein SecD [K12257]
Trad_0370: membrane protein insertase, YidC/Oxa1 family [K03217]
Trad_0812: preprotein translocase, SecA subunit [K03070; EC 7.4.2.8]
Trad_0072: signal recognition particle protein [K03106; EC 3.6.5.4]
Trad_1282: signal recognition particle-docking protein FtsY [K03110]
Trad_1016: arsenite-activated ATPase ArsA [K01551; EC 7.3.2.7, 7.3.-.-]
Trad_1936: twin-arginine translocation protein, TatA/E family subunit [K03116]
Trad_1937: Sec-independent protein translocase, TatC subunit [K03118]
Trad_1181: signal peptidase I [K03100; EC 3.4.21.89]
Trad_0385: lipoprotein signal peptidase [K03101; EC 3.4.23.36]
